A KEGG organism pathway
Organism: Stenotrophomonas lactitubi (Prokaryotes > Bacteria > other Gammaproteobacteria > Stenotrophomonas)
Projected from a reference pathway through KEGG orthologs, so not all of it need apply to this organism.
Only part of this genome's gene assignments is listed here.

Reaction sequence 1
1. Pyruvate + Thiamin diphosphate => 2-(alpha-Hydroxyethyl)thiamine diphosphate. Pyruvate + Thiamin diphosphate <=> 2-(alpha-Hydroxyethyl)thiamine diphosphate + CO2 (R00014, EC 1.2.4.1). Catalysed by pyruvate dehydrogenase E1 component: aceE (AB9L18_12780), aceE (AB9L18_18355).
2. 2-(alpha-Hydroxyethyl)thiamine diphosphate + Enzyme N6-(lipoyl)lysine <=> [Dihydrolipoyllysine-residue acetyltransferase] S-acetyldihydrolipoyllysine + Thiamin diphosphate (R03270, EC 1.2.4.1). Catalysed by pyruvate dehydrogenase E1 component: aceE.
3. [Dihydrolipoyllysine-residue acetyltransferase] S-acetyldihydrolipoyllysine => Acetyl-CoA + Enzyme N6-(dihydrolipoyl)lysine. Acetyl-CoA + Enzyme N6-(dihydrolipoyl)lysine <=> CoA + [Dihydrolipoyllysine-residue acetyltransferase] S-acetyldihydrolipoyllysine (R02569, EC 2.3.1.12). Catalysed by pyruvate dehydrogenase E2 component (dihydrolipoyllysine-residue acetyltransferase): aceF (AB9L18_02660).
* Alternative to steps 1-3: Pyruvate => Acetyl-CoA. Pyruvate + CoA + NAD+ <=> Acetyl-CoA + CO2 + NADH + H+ (R00209, EC 1.2.1.104). Catalysed by pyruvate dehydrogenase E1 component: aceE; dihydrolipoyl dehydrogenase: lpdA (AB9L18_02665), lpdA (AB9L18_07300); pyruvate dehydrogenase E2 component (dihydrolipoyllysine-residue acetyltransferase): aceF.
4. Enzyme N6-(dihydrolipoyl)lysine <=> Enzyme N6-(lipoyl)lysine. Enzyme N6-(dihydrolipoyl)lysine + NAD+ <=> Enzyme N6-(lipoyl)lysine + NADH + H+ (R07618, EC 1.8.1.4). Catalysed by dihydrolipoyl dehydrogenase: lpdA.

Reaction sequence 2
1. Octanoyl-[acp] => [Lipoyl-carrier protein E2]-N6-octanoyl-L-lysine. Octanoyl-[acp] + Lipoyl-carrier protein E2 <=> [Lipoyl-carrier protein E2]-N6-octanoyl-L-lysine + Acyl-carrier protein (R12427, EC 2.3.1.181). Catalysed by lipoyl(octanoyl) transferase: lipB (AB9L18_03060).
2. [Lipoyl-carrier protein E2]-N6-octanoyl-L-lysine => Enzyme N6-(dihydrolipoyl)lysine. [Lipoyl-carrier protein E2]-N6-octanoyl-L-lysine + [Fe-S] cluster scaffold protein carrying a [4Fe-4S]2+ cluster + 2 S-Adenosyl-L-methionine + 2 Reduced [2Fe-2S] ferredoxin + 8 H+ <=> Enzyme N6-(dihydrolipoyl)lysine + [Fe-S] cluster scaffold protein + 2 Hydrogen sulfide + 4 Fe2+ + 2 L-Methionine + 2 5'-Deoxyadenosine + 2 Oxidized [2Fe-2S] ferredoxin (R12423, EC 2.8.1.8). Catalysed by lipoyl synthase: lipA (AB9L18_03065).
3. From the substrate of step 1: Octanoyl-[acp] => [Glycine cleavage system H]-N6-octanoyl-L-lysine. Octanoyl-[acp] + Glycine cleavage system H <=> [Glycine cleavage system H]-N6-octanoyl-L-lysine + Acyl-carrier protein (R12428, EC 2.3.1.181). Catalysed by lipoyl(octanoyl) transferase: lipB.
4. [Glycine cleavage system H]-N6-octanoyl-L-lysine => Dihydrolipoylprotein. [Glycine cleavage system H]-N6-octanoyl-L-lysine + [Fe-S] cluster scaffold protein carrying a [4Fe-4S]2+ cluster + 2 S-Adenosyl-L-methionine + 2 Reduced [2Fe-2S] ferredoxin + 8 H+ <=> Dihydrolipoylprotein + [Fe-S] cluster scaffold protein + 2 Hydrogen sulfide + 4 Fe2+ + 2 L-Methionine + 2 5'-Deoxyadenosine + 2 Oxidized [2Fe-2S] ferredoxin (R12424, EC 2.8.1.8). Catalysed by lipoyl synthase: lipA.

Reaction sequence 3
1. Glycine + Lipoylprotein <=> [Protein]-S8-aminomethyldihydrolipoyllysine + CO2 (R03425, EC 1.4.4.2). Catalysed by glycine cleavage system P protein (glycine dehydrogenase): gcvP (AB9L18_05320).
2. [Protein]-S8-aminomethyldihydrolipoyllysine + Tetrahydrofolate <=> Dihydrolipoylprotein + 5,10-Methylenetetrahydrofolate + Ammonia (R04125, EC 2.1.2.10). Catalysed by glycine cleavage system T protein (aminomethyltransferase): gcvT (AB9L18_04945).
3. Dihydrolipoylprotein <=> Lipoylprotein. Dihydrolipoylprotein + NAD+ <=> Lipoylprotein + NADH + H+ (R03815, EC 1.8.1.4). Catalysed by dihydrolipoyl dehydrogenase: lpdA.
4. From the substrate of step 2: Glycine + Tetrahydrofolate => Ammonia + 5,10-Methylenetetrahydrofolate. Glycine + Tetrahydrofolate + NAD+ <=> 5,10-Methylenetetrahydrofolate + Ammonia + CO2 + NADH + H+ (R01221, EC 1.4.1.27). Catalysed by glycine cleavage system P protein (glycine dehydrogenase): gcvP; dihydrolipoyl dehydrogenase: lpdA; glycine cleavage system T protein (aminomethyltransferase): gcvT; glycine cleavage system H protein: gcvH (AB9L18_04950).

Further reactions
* Links Thiamin diphosphate + 3-Methyl-2-oxobutanoic acid and 2-Methyl-1-hydroxypropyl-ThPP. 3-Methyl-2-oxobutanoic acid + Thiamin diphosphate <=> 2-Methyl-1-hydroxypropyl-ThPP + CO2 (R07599, EC 1.2.4.4). Catalysed by 2-oxoisovalerate dehydrogenase E1 component subunit alpha: pdhA (AB9L18_01530); 2-oxoisovalerate dehydrogenase E1 component: AB9L18_07255.
* Links 2-Methyl-1-hydroxypropyl-ThPP + Enzyme N6-(lipoyl)lysine and Thiamin diphosphate + [Dihydrolipoyllysine-residue (2-methylpropanoyl)transferase] S-(2-methylpropanoyl)dihydrolipoyllysine. 2-Methyl-1-hydroxypropyl-ThPP + Enzyme N6-(lipoyl)lysine <=> [Dihydrolipoyllysine-residue (2-methylpropanoyl)transferase] S-(2-methylpropanoyl)dihydrolipoyllysine + Thiamin diphosphate (R07600, EC 1.2.4.4). Catalysed by 2-oxoisovalerate dehydrogenase E1 component subunit alpha: pdhA; 2-oxoisovalerate dehydrogenase E1 component: AB9L18_07255.
* Links Thiamin diphosphate + 4-Methyl-2-oxopentanoate and 3-Methyl-1-hydroxybutyl-ThPP. 4-Methyl-2-oxopentanoate + Thiamin diphosphate <=> 3-Methyl-1-hydroxybutyl-ThPP + CO2 (R07601, EC 1.2.4.4). Catalysed by 2-oxoisovalerate dehydrogenase E1 component subunit alpha: pdhA; 2-oxoisovalerate dehydrogenase E1 component: AB9L18_07255.
* Links 3-Methyl-1-hydroxybutyl-ThPP + Enzyme N6-(lipoyl)lysine and Thiamin diphosphate + [Dihydrolipoyllysine-residue (2-methylpropanoyl)transferase] S-(3-methylbutanoyl)dihydrolipoyllysine. 3-Methyl-1-hydroxybutyl-ThPP + Enzyme N6-(lipoyl)lysine <=> [Dihydrolipoyllysine-residue (2-methylpropanoyl)transferase] S-(3-methylbutanoyl)dihydrolipoyllysine + Thiamin diphosphate (R07602, EC 1.2.4.4). Catalysed by 2-oxoisovalerate dehydrogenase E1 component subunit alpha: pdhA; 2-oxoisovalerate dehydrogenase E1 component: AB9L18_07255.
* Links Thiamin diphosphate + (S)-3-Methyl-2-oxopentanoic acid and 2-Methyl-1-hydroxybutyl-ThPP. (S)-3-Methyl-2-oxopentanoic acid + Thiamin diphosphate <=> 2-Methyl-1-hydroxybutyl-ThPP + CO2 (R07603, EC 1.2.4.4). Catalysed by 2-oxoisovalerate dehydrogenase E1 component subunit alpha: pdhA; 2-oxoisovalerate dehydrogenase E1 component: AB9L18_07255.
* Links 2-Methyl-1-hydroxybutyl-ThPP + Enzyme N6-(lipoyl)lysine and Thiamin diphosphate + [Dihydrolipoyllysine-residue (2-methylpropanoyl)transferase] S-(2-methylbutanoyl)dihydrolipoyllysine. 2-Methyl-1-hydroxybutyl-ThPP + Enzyme N6-(lipoyl)lysine <=> [Dihydrolipoyllysine-residue (2-methylpropanoyl)transferase] S-(2-methylbutanoyl)dihydrolipoyllysine + Thiamin diphosphate (R07604, EC 1.2.4.4). Catalysed by 2-oxoisovalerate dehydrogenase E1 component subunit alpha: pdhA; 2-oxoisovalerate dehydrogenase E1 component: AB9L18_07255.
* [Dihydrolipoyllysine-residue succinyltransferase] S-glutaryldihydrolipoyllysine => Enzyme N6-(dihydrolipoyl)lysine + Glutaryl-CoA. Glutaryl-CoA + Enzyme N6-(dihydrolipoyl)lysine <=> CoA + [Dihydrolipoyllysine-residue succinyltransferase] S-glutaryldihydrolipoyllysine (R02571, EC 2.3.1.61). Catalysed by 2-oxoglutarate dehydrogenase E2 component (dihydrolipoamide succinyltransferase): sucB (AB9L18_07305).
* [Dihydrolipoyllysine-residue succinyltransferase] S-succinyldihydrolipoyllysine => Succinyl-CoA + Enzyme N6-(dihydrolipoyl)lysine. Succinyl-CoA + Enzyme N6-(dihydrolipoyl)lysine <=> CoA + [Dihydrolipoyllysine-residue succinyltransferase] S-succinyldihydrolipoyllysine (R02570, EC 2.3.1.61). Catalysed by 2-oxoglutarate dehydrogenase E2 component (dihydrolipoamide succinyltransferase): sucB.

The pathway described above: Lipoic acid metabolism - Stenotrophomonas lactitubi
KEGG pathway slab00785
Class: Metabolism > Metabolism of cofactors and vitamins

Modules complete in this genome
* Glycine cleavage system (M00621)
* Pyruvate oxidation, pyruvate => acetyl-CoA (M00307)
* Lipoic acid biosynthesis, plants and bacteria, octanoyl-ACP => dihydrolipoyl-E2/H (M00881)
